L-arginine biosynthesis in Enterococcus gallinarum

Class: Amino-acid biosynthesis. Proteins placed by automatic annotation (unreviewed entries).

Sub-pathway: N(2)-acetyl-L-ornithine from L-glutamate
Step 1 of 4: amino-acid N-acetyltransferase (EC 2.3.1.1); glutamate N-acetyltransferase (EC 2.3.1.35). Genes: argJ (NCTC12360_03126, A0A1L8U422)
  L-glutamate + acetyl-CoA = N-acetyl-L-glutamate + CoA + H(+) [RHEA:24292]
  N(2)-acetyl-L-ornithine + L-glutamate = N-acetyl-L-glutamate + L-ornithine [RHEA:15349]
Step 2 of 4: acetylglutamate kinase (EC 2.7.2.8). Genes: argB (NCTC12360_03127, A0A376H2M4)
  N-acetyl-L-glutamate + ATP = N-acetyl-L-glutamyl 5-phosphate + ADP [RHEA:14629]
Step 3 of 4: N-acetyl-gamma-glutamyl-phosphate reductase (EC 1.2.1.38). Genes: argC (NCTC12360_03125, A0A376H1D5)
  N-acetyl-L-glutamate 5-semialdehyde + phosphate + NADP(+) = N-acetyl-L-glutamyl 5-phosphate + NADPH + H(+) [RHEA:21588]
Step 4 of 4: acetylornithine transaminase (EC 2.6.1.11). Genes: argD (NCTC12360_03124, A0A376H4P1)
  N(2)-acetyl-L-ornithine + 2-oxoglutarate = N-acetyl-L-glutamate 5-semialdehyde + L-glutamate [RHEA:18049]

Sub-pathway: carbamoyl phosphate from bicarbonate
Step 1 of 1: carbamoyl-phosphate synthase (glutamine-hydrolyzing) (EC 6.3.5.5). Genes: carA (NCTC12360_00725, A0A376GZH8)
  hydrogencarbonate + L-glutamine + 2 ATP + H2O = carbamoyl phosphate + L-glutamate + 2 ADP + phosphate + 2 H(+) [RHEA:18633]
  L-glutamine + H2O = L-glutamate + NH4(+) [RHEA:15889]
Step 1 of 1: carbamoyl-phosphate synthase (glutamine-hydrolyzing) (EC 6.3.5.5); carbamoyl-phosphate synthase (ammonia) (EC 6.3.4.16). Genes: carB (NCTC12360_00724, A0A376GWF0)
  hydrogencarbonate + L-glutamine + 2 ATP + H2O = carbamoyl phosphate + L-glutamate + 2 ADP + phosphate + 2 H(+) [RHEA:18633]
  hydrogencarbonate + NH4(+) + 2 ATP = carbamoyl phosphate + 2 ADP + phosphate + 2 H(+) [RHEA:18029]

Sub-pathway: L-arginine from L-ornithine and carbamoyl phosphate
Step 2 of 3: argininosuccinate synthase (EC 6.3.4.5). Genes: argG (NCTC12360_02153, A0A376H223)
  L-citrulline + L-aspartate + ATP = 2-(N(omega)-L-arginino)succinate + AMP + diphosphate + H(+) [RHEA:10932]
Step 3 of 3: argininosuccinate lyase (EC 4.3.2.1). Genes: argH (NCTC12360_02154, A0A376GYS4)
  2-(N(omega)-L-arginino)succinate = fumarate + L-arginine [RHEA:24020]

Not placed at a step:
Other members. Genes: argR_1 (NCTC12360_00224, A0A1L8TUF4), argR_2 (NCTC12360_01329, A0A1L8TX56), argR_3 (NCTC12360_03708, A0A1V8Z2Z2)
